Protein glycosylation in Ramazzottius varieornatus

Class: Protein modification. Proteins placed by automatic annotation (unreviewed entries).

Member: alpha-1,3-mannosyl-glycoprotein 2-beta-N-acetylglucosaminyltransferase (EC 2.4.1.101). Genes: RvY_18884 (RvY_18884-1, A0A1D1W7D8), RvY_18884 (RvY_18884-2, A0A1D1W7E1)
  N(4)-(alpha-D-Man-(1->3)-[alpha-D-Man-(1->3)-[alpha-D-Man-(1->6)]-alpha-D-Man-(1->6)]-beta-D-Man-(1->4)-beta-D-GlcNAc-(1->4)-beta-D-GlcNAc)-L-asparaginyl-[protein] (N-glucan mannose isomer 5A1,2) + UDP-N-acetyl-alpha-D-glucosamine = N(4)-{beta-D-GlcNAc-(1->2)-alpha-D-Man-(1->3)-[alpha-D-Man-(1->3)-[alpha-D-Man-(1->6)]-alpha-D-Man-(1->6)]-beta-D-Man-(1->4)-beta-D-GlcNAc-(1->4)-beta-D-GlcNAc}-L-asparaginyl-[protein] + UDP + H(+) [RHEA:11456]
Member: alpha-1,6-mannosyl-glycoprotein 2-beta-N-acetylglucosaminyltransferase (EC 2.4.1.143). Genes: RvY_00504 (RvY_00504-1, A0A1D1UDY3), RvY_00504 (RvY_00504-2, A0A1D1UJA5), RvY_07395-1 (RvY_07395, A0A1D1V4K7)
  an N(4)-{beta-D-GlcNAc-(1->2)-alpha-D-Man-(1->3)-[alpha-D-Man-(1->6)]-beta-D-Man-(1->4)-beta-D-GlcNAc-(1->4)-beta-D-GlcNAc}-L-asparaginyl-[protein] + UDP-N-acetyl-alpha-D-glucosamine = N(4)-{beta-D-GlcNAc-(1->2)-alpha-D-Man-(1->3)-[beta-D-GlcNAc-(1->2)-alpha-D-Man-(1->6)]-beta-D-Man-(1->4)-beta-D-GlcNAc-(1->4)-beta-D-GlcNAc}-L-asparaginyl-[protein] + UDP + H(+) [RHEA:12941]
Member: UDP-N-acetylglucosamine--dolichyl-phosphate N-acetylglucosaminephosphotransferase (EC 2.7.8.15). Genes: RvY_12382-1 (RvY_12382, A0A1D1VLC3)
  a di-trans,poly-cis-dolichyl phosphate + UDP-N-acetyl-alpha-D-glucosamine = an N-acetyl-alpha-D-glucosaminyl-diphospho-di-trans,poly-cis-dolichol + UMP [RHEA:13289]
Member: dolichyl-phosphate-mannose--protein mannosyltransferase (EC 2.4.1.109). Genes: RvY_06038-1 (RvY_06038, A0A1D1UXM5), RvY_06758 (RvY_06758-1, A0A1D1V2J5)
  a di-trans,poly-cis-dolichyl beta-D-mannosyl phosphate + L-seryl-[protein] = 3-O-(alpha-D-mannosyl)-L-seryl-[protein] + a di-trans,poly-cis-dolichyl phosphate + H(+) [RHEA:17377]
  a di-trans,poly-cis-dolichyl beta-D-mannosyl phosphate + L-threonyl-[protein] = 3-O-(alpha-D-mannosyl)-L-threonyl-[protein] + a di-trans,poly-cis-dolichyl phosphate + H(+) [RHEA:53396]
Member: dolichyl-phosphate beta-D-mannosyltransferase (EC 2.4.1.83). Genes: RvY_10973-1 (RvY_10973, A0A1D1VEM0)
  a di-trans,poly-cis-dolichyl phosphate + GDP-alpha-D-mannose = a di-trans,poly-cis-dolichyl beta-D-mannosyl phosphate + GDP [RHEA:21184]
Member: dolichyl-diphosphooligosaccharide--protein glycotransferase (EC 2.4.99.18). Genes: RvY_04301-1 (RvY_04301, A0A1D1V173), RvY_14010-1 (RvY_14010, A0A1D1VX69)
  a di-trans,poly-cis-dolichyl diphosphooligosaccharide + L-asparaginyl-[protein] = N(4)-(oligosaccharide-(1->4)-N-acetyl-beta-D-glucosaminyl-(1->4)-N-acetyl-beta-D-glucosaminyl)-L-asparaginyl-[protein] + a di-trans,poly-cis-dolichyl diphosphate + H(+) [RHEA:22980]
Member: galactosylgalactosylxylosylprotein 3-beta-glucuronosyltransferase (EC 2.4.1.135). Genes: RvY_00959-1 (RvY_00959, A0A1D1UEL3), RvY_03152 (RvY_03152-1, A0A1D1UM17), RvY_03152 (RvY_03152-3, A0A1D1UMX5), RvY_03152 (RvY_03152-4, A0A1D1UQJ0), RvY_03152 (RvY_03152-2, A0A1D1UX92)
  3-O-(beta-D-galactosyl-(1->3)-beta-D-galactosyl-(1->4)-beta-D-xylosyl)-L-seryl-[protein] + UDP-alpha-D-glucuronate = 3-O-(beta-D-GlcA-(1->3)-beta-D-Gal-(1->3)-beta-D-Gal-(1->4)-beta-D-Xyl)-L-seryl-[protein] + UDP + H(+) [RHEA:24168]
Member: GDP-Man:Man1GlcNAc2-PP-dolichol alpha-1,3-mannosyltransferase (EC 2.4.1.132); GDP-Man:Man2GlcNAc2-PP-dolichol alpha-1,6-mannosyltransferase (EC 2.4.1.257). Genes: RvY_14689-1 (RvY_14689, A0A1D1VS72)
  a beta-D-Man-(1->4)-beta-D-GlcNAc-(1->4)-alpha-D-GlcNAc-diphospho-di-trans,poly-cis-dolichol + GDP-alpha-D-mannose = an alpha-D-Man-(1->3)-beta-D-Man-(1->4)-beta-D-GlcNAc-(1->4)-alpha-D-GlcNAc-diphospho-di-trans,poly-cis-dolichol + GDP + H(+) [RHEA:29515]
  an alpha-D-Man-(1->3)-beta-D-Man-(1->4)-beta-D-GlcNAc-(1->4)-alpha-D-GlcNAc-diphospho-di-trans,poly-cis-dolichol + GDP-alpha-D-mannose = an alpha-D-Man-(1->3)-[alpha-D-Man-(1->6)]-beta-D-Man-(1->4)-beta-D-GlcNAc-(1->4)-alpha-D-GlcNAc-diphospho-di-trans,poly-cis-dolichol + GDP + H(+) [RHEA:29519]
Member: GDP-Man:Man3GlcNAc2-PP-dolichol alpha-1,2-mannosyltransferase (EC 2.4.1.131). Genes: RvY_09892 (RvY_09892-1, A0A1D1VAZ0), RvY_09892 (RvY_09892-2, A0A1D1VGB0)
  an alpha-D-Man-(1->3)-[alpha-D-Man-(1->6)]-beta-D-Man-(1->4)-beta-D-GlcNAc-(1->4)-alpha-D-GlcNAc-diphospho-di-trans,poly-cis-dolichol + 2 GDP-alpha-D-mannose = an alpha-D-Man-(1->2)-alpha-D-Man-(1->2)-alpha-D-Man-(1->3)-[alpha-D-Man-(1->6)]-beta-D-Man-(1->4)-beta-D-GlcNAc-(1->4)-alpha-D-GlcNAc-diphospho-di-trans,poly-cis-dolichol + 2 GDP + 2 H(+) [RHEA:29523]
Member: dolichyl-P-Man:Man7GlcNAc2-PP-dolichol alpha-1,6-mannosyltransferase (EC 2.4.1.260). Genes: RvY_01570-1 (RvY_01570, A0A1D1UGU0)
  an alpha-D-Man-(1->2)-alpha-D-Man-(1->2)-alpha-D-Man-(1->3)-[alpha-D-Man-(1->2)-alpha-D-Man-(1->3)-alpha-D-Man-(1->6)]-beta-D-Man-(1->4)-beta-D-GlcNAc-(1->4)-alpha-D-GlcNAc-diphospho-di-trans,poly-cis-dolichol + a di-trans,poly-cis-dolichyl beta-D-mannosyl phosphate = an alpha-D-Man-(1->2)-alpha-D-Man-(1->2)-alpha-D-Man-(1->3)-[alpha-D-Man-(1->2)-alpha-D-Man-(1->3)-[alpha-D-Man-(1->6)]-alpha-D-Man-(1->6)]-beta-D-Man-(1->4)-beta-D-GlcNAc-(1->4)-alpha-D-GlcNAc-diphospho-di-trans,poly-cis-dolichol + a di-trans,poly-cis-dolichyl phosphate + H(+) [RHEA:29535]
Member. Genes: RvY_14219-1 (RvY_14219, A0A1D1VXU5)
  3-O-[beta-D-Xyl-(1->4)-Rib-ol-P-Rib-ol-P-3-beta-D-GalNAc-(1->3)-beta-D-GlcNAc-(1->4)-(O-6-P-alpha-D-Man)]-Thr-[protein] + UDP-alpha-D-glucuronate = 3-O-[beta-D-GlcA-(1->3)-beta-D-Xyl-(1->4)-Rib-ol-P-Rib-ol-P-3-beta-D-GalNAc-(1->3)-beta-D-GlcNAc-(1->4)-(O-6-P-alpha-D-Man)]-Thr-[protein] + UDP + H(+) [RHEA:46860]
Member: ditrans,polycis-polyprenyl diphosphate synthase [(2E,6E)-farnesyl diphosphate specific] (EC 2.5.1.87). Genes: RvY_14260-1 (RvY_14260, A0A1D1VQQ0)
  n isopentenyl diphosphate + (2E,6E)-farnesyl diphosphate = a di-trans,poly-cis-polyprenyl diphosphate + n diphosphate [RHEA:53008]
Member: dolichyl-phosphate-mannose--protein mannosyltransferase (EC 2.4.1.109). Genes: RvY_06758 (RvY_06758-2, A0A1D1V027), RvY_08523-1 (RvY_08523, A0A1D1V8F1), RvY_18686 (RvY_18686-1, A0A1D1W9R9), RvY_18686 (RvY_18686-2, A0A1D1WBL4)
  a di-trans,poly-cis-dolichyl beta-D-mannosyl phosphate + L-threonyl-[protein] = 3-O-(alpha-D-mannosyl)-L-threonyl-[protein] + a di-trans,poly-cis-dolichyl phosphate + H(+) [RHEA:53396]
  a di-trans,poly-cis-dolichyl beta-D-mannosyl phosphate + L-seryl-[protein] = 3-O-(alpha-D-mannosyl)-L-seryl-[protein] + a di-trans,poly-cis-dolichyl phosphate + H(+) [RHEA:17377]
Member. Genes: RvY_09843-1 (RvY_09843, A0A1D1VAS6)
  N(4)-(alpha-D-Man-(1->2)-alpha-D-Man-(1->2)-alpha-D-Man-(1->3)-[alpha-D-Man-(1->2)-alpha-D-Man-(1->3)-[alpha-D-Man-(1->2)-alpha-D-Man-(1->6)]-alpha-D-Man-(1->6)]-beta-D-Man-(1->4)-beta-D-GlcNAc-(1->4)-beta-D-GlcNAc)-L-asparaginyl-[protein] (N-glucan mannose isomer 9A1,2,3B1,2,3) + UDP-alpha-D-glucose = N(4)-(alpha-D-Glc-(1->3)-alpha-D-Man-(1->2)-alpha-D-Man-(1->2)-alpha-D-Man-(1->3)-[alpha-D-Man-(1->2)-alpha-D-Man-(1->3)-[alpha-D-Man-(1->2)-alpha-D-Man-(1->6)]-alpha-D-Man-(1->6)]-beta-D-Man-(1->4)-beta-D-GlcNAc-(1->4)-beta-D-GlcNAc)-L-asparaginyl-[protein] + UDP + H(+) [RHEA:61304]
Member: peptide-O-fucosyltransferase (EC 2.4.1.221). Genes: RvY_06050-1 (RvY_06050, A0A1D1UX81)
  L-threonyl-[protein] + GDP-beta-L-fucose = 3-O-(alpha-L-fucosyl)-L-threonyl-[protein] + GDP + H(+) [RHEA:70491]
  L-seryl-[protein] + GDP-beta-L-fucose = 3-O-(alpha-L-fucosyl)-L-seryl-[protein] + GDP + H(+) [RHEA:63644]
Other members. Genes: RvY_01753 (RvY_01753-1, A0A1D1UI80), RvY_02872-1 (RvY_02872, A0A1D1ULZ6), RvY_03166 (RvY_03166-1, A0A1D1UMZ6), RvY_03442 (RvY_03442-2, A0A1D1UN37), RvY_01753 (RvY_01753-2, A0A1D1UNE4), RvY_00534-1 (RvY_00534, A0A1D1UNI3), RvY_02897-1 (RvY_02897, A0A1D1UPP5), RvY_03166 (RvY_03166-2, A0A1D1UQK0), RvY_02100-1 (RvY_02100, A0A1D1UT69), RvY_03367-1 (RvY_03367, A0A1D1UUV4), RvY_02663-1 (RvY_02663, A0A1D1UV24), RvY_03442 (RvY_03442-1, A0A1D1UV50), RvY_02874-1 (RvY_02874, A0A1D1UVR3), RvY_02895-1 (RvY_02895, A0A1D1UWE7), RvY_03431-1 (RvY_03431, A0A1D1UXF8), RvY_04315-1 (RvY_04315, A0A1D1V0G5), RvY_07010 (RvY_07010-2, A0A1D1V0L6), RvY_06272-1 (RvY_06272, A0A1D1V0Y6), RvY_04860-1 (RvY_04860, A0A1D1V2Z2), RvY_05239-1 (RvY_05239, A0A1D1V3B9), RvY_07010 (RvY_07010-1, A0A1D1V3U8), RvY_05214-1 (RvY_05214, A0A1D1V443), RvY_05678-1 (RvY_05678, A0A1D1V4U7), RvY_06248-1 (RvY_06248, A0A1D1V7K1), RvY_08801-1 (RvY_08801, A0A1D1V9D2), RvY_09504-1 (RvY_09504, A0A1D1V9J9), RvY_07148-1 (RvY_07148, A0A1D1VAK8), RvY_08534-1 (RvY_08534, A0A1D1VAS7), RvY_09887 (RvY_09887-2, A0A1D1VAX1), RvY_10089-1 (RvY_10089, A0A1D1VBL3), RvY_07757-1 (RvY_07757, A0A1D1VBN9), RvY_08094-1 (RvY_08094, A0A1D1VCT2), RvY_09887 (RvY_09887-1, A0A1D1VD17), RvY_10555 (RvY_10555-2, A0A1D1VD50), RvY_09412-1 (RvY_09412, A0A1D1VER8), RvY_11426-1 (RvY_11426, A0A1D1VG50), RvY_11707-1 (RvY_11707, A0A1D1VGZ8), RvY_12171-1 (RvY_12171, A0A1D1VIL9), RvY_11130-1 (RvY_11130, A0A1D1VJI1), RvY_11892-1 (RvY_11892, A0A1D1VK11), RvY_11332-1 (RvY_11332, A0A1D1VK50), RvY_12618 (RvY_12618-2, A0A1D1VK63), RvY_10088-1 (RvY_10088, A0A1D1VKL5), RvY_12118-1 (RvY_12118, A0A1D1VKR4), RvY_10555 (RvY_10555-1, A0A1D1VKX2), RvY_13148-1 (RvY_13148, A0A1D1VLY8), RvY_12870-1 (RvY_12870, A0A1D1VMY7), RvY_11903-1 (RvY_11903, A0A1D1VN29), RvY_13547-1 (RvY_13547, A0A1D1VNA4), RvY_13592-1 (RvY_13592, A0A1D1VNF9), RvY_11706-1 (RvY_11706, A0A1D1VPR4), RvY_12618 (RvY_12618-1, A0A1D1VTU8), RvY_15179 (RvY_15179-1, A0A1D1VTZ1), RvY_14024-1 (RvY_14024, A0A1D1VV18), RvY_13031-1 (RvY_13031, A0A1D1VV35), RvY_13923-1 (RvY_13923, A0A1D1VWY4), RvY_14690-1 (RvY_14690, A0A1D1VX90), RvY_14030-1 (RvY_14030, A0A1D1VX97), RvY_14976-1 (RvY_14976, A0A1D1W0C1), RvY_17305-1 (RvY_17305, A0A1D1W2H3), RvY_18039-1 (RvY_18039, A0A1D1W4B5), RvY_18051-1 (RvY_18051, A0A1D1W4G7), RvY_18594-1 (RvY_18594, A0A1D1W6C4), RvY_18943-1 (RvY_18943, A0A1D1W7V4), RvY_18040-1 (RvY_18040, A0A1D1W7W9), RvY_18373-1 (RvY_18373, A0A1D1WB61)
